Organism: Brassica rapa
Source: MapMan bin assignment (PLAZA 5.0)

Genes assigned to this bin (2):
- BraA02t05924Z
- BraA10t43563Z

MapMan bin: RNA processing > pre-mRNA splicing > U2-type-intron-specific major spliceosome > U4/U6 U5 small nuclear ribonucleoprotein particle (snRNP) > protein factor (snRNP27)
Identifier: 16.2.1.5.1
Parent bin: RNA processing > pre-mRNA splicing > U2-type-intron-specific major spliceosome > U4/U6 U5 small nuclear ribonucleoprotein particle (snRNP)
